Pathway: Citrate cycle (TCA cycle) - Gambusia affinis (western mosquitofish)
KEGG pathway gaf00020
Organism: Gambusia affinis (western mosquitofish) (Eukaryotes > Animals > Fishes > other Teleostei)
Projected from a reference pathway through KEGG orthologs, so not all of it need apply to this organism.
Class: Metabolism > Carbohydrate metabolism

Citrate cycle (TCA cycle, Krebs cycle) (module M00009, complete in this genome)
1) Acetyl-CoA + Oxaloacetate <=> Citrate. Citrate + CoA <=> Acetyl-CoA + H2O + Oxaloacetate (R00351, EC 2.3.3.1). Catalysed by citrate synthase: cs (122838244).
2) Citrate <=> Isocitrate. Citrate <=> cis-Aconitate + H2O (R01325, EC 4.2.1.3). Catalysed by aconitate hydratase: aco1 (122820024), 122822184, aco2 (122823179). Then: Isocitrate <=> cis-Aconitate + H2O (R01900, EC 4.2.1.3). Catalysed by aconitate hydratase: aco1, 122822184, aco2. Alternatively: Citrate <=> Isocitrate (R01324, EC 4.2.1.3). Catalysed by aconitate hydratase: aco1, 122822184, aco2.
3) Isocitrate => 2-Oxoglutarate. Isocitrate + NADP+ <=> Oxalosuccinate + NADPH + H+ (R01899, EC 1.1.1.42). Catalysed by isocitrate dehydrogenase: idh2 (122835749), idh1 (122839521), 122842254. Then: Oxalosuccinate <=> 2-Oxoglutarate + CO2 (R00268, EC 1.1.1.42). Catalysed by isocitrate dehydrogenase: idh2, idh1, 122842254. Alternatively: Isocitrate + NADP+ <=> 2-Oxoglutarate + CO2 + NADPH + H+ (R00267, EC 1.1.1.42). Catalysed by isocitrate dehydrogenase: idh2, idh1, 122842254. Alternatively: Isocitrate + NAD+ <=> 2-Oxoglutarate + CO2 + NADH + H+ (R00709, EC 1.1.1.41). Catalysed by isocitrate dehydrogenase (NAD+): 122823487, idh3b (122834407), idh3a (122835057), idh3g (122838739).
4) 2-Oxoglutarate + Enzyme N6-(lipoyl)lysine => [Dihydrolipoyllysine-residue succinyltransferase] S-succinyldihydrolipoyllysine. 2-Oxoglutarate + Thiamin diphosphate <=> 3-Carboxy-1-hydroxypropyl-ThPP + CO2 (R00621, EC 1.2.4.2). Catalysed by 2-oxoglutarate dehydrogenase E1 component: ogdha (122828584), ogdhb (122847285). Then: 3-Carboxy-1-hydroxypropyl-ThPP + Enzyme N6-(lipoyl)lysine <=> [Dihydrolipoyllysine-residue succinyltransferase] S-succinyldihydrolipoyllysine + Thiamin diphosphate (R03316, EC 1.2.4.2). Catalysed by 2-oxoglutarate dehydrogenase E1 component: ogdha, ogdhb. Alternatively: 2-Oxoglutarate + Enzyme N6-(lipoyl)lysine <=> [Dihydrolipoyllysine-residue succinyltransferase] S-succinyldihydrolipoyllysine + CO2 (R01700, EC 1.2.4.2). Catalysed by 2-oxoglutarate dehydrogenase E1 component: ogdha, ogdhb.
5) [Dihydrolipoyllysine-residue succinyltransferase] S-succinyldihydrolipoyllysine <=> Succinyl-CoA + Enzyme N6-(dihydrolipoyl)lysine. Succinyl-CoA + Enzyme N6-(dihydrolipoyl)lysine <=> CoA + [Dihydrolipoyllysine-residue succinyltransferase] S-succinyldihydrolipoyllysine (R02570, EC 2.3.1.61). Catalysed by 2-oxoglutarate dehydrogenase E2 component (dihydrolipoamide succinyltransferase): dlst (122846715).
6) Enzyme N6-(dihydrolipoyl)lysine <=> Enzyme N6-(lipoyl)lysine. Enzyme N6-(dihydrolipoyl)lysine + NAD+ <=> Enzyme N6-(lipoyl)lysine + NADH + H+ (R07618, EC 1.8.1.4). Catalysed by dihydrolipoyl dehydrogenase: dldh (122836063).
7) Succinyl-CoA <=> Succinate. GTP + Succinate + CoA <=> GDP + Orthophosphate + Succinyl-CoA (R00432, EC 6.2.1.4). Catalysed by succinyl-CoA synthetase alpha subunit: suclg1 (122829487); succinyl-CoA synthetase beta subunit: suclg2 (122834359), sucla2 (122839823). Alternatively: ITP + Succinate + CoA <=> IDP + Orthophosphate + Succinyl-CoA (R00727, EC 6.2.1.4). Catalysed by succinyl-CoA synthetase alpha subunit: suclg1; succinyl-CoA synthetase beta subunit: suclg2, sucla2.
8) Succinate <=> Fumarate. Quinone + Succinate <=> Hydroquinone + Fumarate (R02164, EC 1.3.5.1). Catalysed by succinate dehydrogenase (ubiquinone) flavoprotein subunit: sdha (122831522); succinate dehydrogenase (ubiquinone) iron-sulfur subunit: sdhb (122834598), 122835847; succinate dehydrogenase (ubiquinone) cytochrome b560 subunit: sdhc (122841487); succinate dehydrogenase (ubiquinone) membrane anchor subunit: sdhdb (122833312).
9) Fumarate <=> (S)-Malate. (S)-Malate <=> Fumarate + H2O (R01082, EC 4.2.1.2). Catalysed by fumarate hydratase, class II: fh (122838953).
10) (S)-Malate <=> Oxaloacetate. (S)-Malate + NAD+ <=> Oxaloacetate + NADH + H+ (R00342, EC 1.1.1.37). Catalysed by malate dehydrogenase: 122830265, mdh1ab (122842501); malate dehydrogenase: mdh2 (122831584).

Pyruvate oxidation, pyruvate => acetyl-CoA (module M00307, complete in this genome)
1) Pyruvate + Thiamin diphosphate => 2-(alpha-Hydroxyethyl)thiamine diphosphate. Pyruvate + Thiamin diphosphate <=> 2-(alpha-Hydroxyethyl)thiamine diphosphate + CO2 (R00014, EC 1.2.4.1). Catalysed by pyruvate dehydrogenase E1 component subunit alpha: 122824441, pdha1a (122844467); pyruvate dehydrogenase E1 component subunit beta: pdhb (122833830).
2) 2-(alpha-Hydroxyethyl)thiamine diphosphate + Enzyme N6-(lipoyl)lysine <=> [Dihydrolipoyllysine-residue acetyltransferase] S-acetyldihydrolipoyllysine + Thiamin diphosphate (R03270, EC 1.2.4.1). Catalysed by pyruvate dehydrogenase E1 component subunit alpha: 122824441, pdha1a; pyruvate dehydrogenase E1 component subunit beta: pdhb.
3) [Dihydrolipoyllysine-residue acetyltransferase] S-acetyldihydrolipoyllysine <=> Acetyl-CoA + Enzyme N6-(dihydrolipoyl)lysine. Acetyl-CoA + Enzyme N6-(dihydrolipoyl)lysine <=> CoA + [Dihydrolipoyllysine-residue acetyltransferase] S-acetyldihydrolipoyllysine (R02569, EC 2.3.1.12). Catalysed by pyruvate dehydrogenase E2 component (dihydrolipoyllysine-residue acetyltransferase): dlat (122844430).
* Alternative to steps 1-3: Pyruvate => Acetyl-CoA. Pyruvate + CoA + NAD+ <=> Acetyl-CoA + CO2 + NADH + H+ (R00209, EC 1.2.1.104). Catalysed by pyruvate dehydrogenase E1 component subunit alpha: 122824441, pdha1a; pyruvate dehydrogenase E1 component subunit beta: pdhb; dihydrolipoyl dehydrogenase: dldh; pyruvate dehydrogenase E2 component (dihydrolipoyllysine-residue acetyltransferase): dlat.
4) Enzyme N6-(dihydrolipoyl)lysine <=> Enzyme N6-(lipoyl)lysine. Reaction R07618 (dldh), as in step 6 of module M00009.

Further reactions
* Acetyl-CoA + Oxaloacetate <=> Citrate. ATP + Citrate + CoA <=> ADP + Orthophosphate + Acetyl-CoA + Oxaloacetate (R00352, EC 2.3.3.8). Catalysed by ATP citrate (pro-S)-lyase: aclya (122821438), aclyb (122822929).
* Oxaloacetate => Phosphoenolpyruvate. GTP + Oxaloacetate <=> GDP + Phosphoenolpyruvate + CO2 (R00431, EC 4.1.1.32). Catalysed by phosphoenolpyruvate carboxykinase (GTP): pck2 (122824034), pck1 (122833387).
* Oxaloacetate => Phosphoenolpyruvate. ITP + Oxaloacetate <=> IDP + Phosphoenolpyruvate + CO2 (R00726, EC 4.1.1.32). Catalysed by phosphoenolpyruvate carboxykinase (GTP): pck2, pck1.
* Pyruvate => Oxaloacetate. ATP + Pyruvate + HCO3- <=> ADP + Orthophosphate + Oxaloacetate (R00344, EC 6.4.1.1). Catalysed by pyruvate carboxylase: pcxb (122820689).

Modules complete in this genome
* Citrate cycle, first carbon oxidation, oxaloacetate => 2-oxoglutarate (M00010)
* Citrate cycle, second carbon oxidation, 2-oxoglutarate => oxaloacetate (M00011)
* Gluconeogenesis, oxaloacetate => fructose-6P (M00003)
* Citrate cycle (TCA cycle, Krebs cycle) (M00009)
* Pyruvate oxidation, pyruvate => acetyl-CoA (M00307)
